A KEGG organism pathway
Organism: Streptomyces leeuwenhoekii (Prokaryotes > Bacteria > Actinomycetota > Streptomyces)
Projected from a reference pathway through KEGG orthologs, so not all of it need apply to this organism.

[Reactions]
- L-Tryptophan => L-Formylkynurenine. L-Tryptophan + Oxygen <=> L-Formylkynurenine (R00678, EC 1.13.11.11). Catalysed by tryptophan 2,3-dioxygenase: sle_33790.
- 3-Hydroxy-L-kynurenine => 3-Hydroxyanthranilate. 3-Hydroxy-L-kynurenine + H2O <=> 3-Hydroxyanthranilate + L-Alanine (R02668, EC 3.7.1.3). Catalysed by kynureninase: sle_33780.
- 2-Amino-3-carboxymuconate semialdehyde => 2-Aminomuconate semialdehyde. 2-Amino-3-carboxymuconate semialdehyde <=> 2-Aminomuconate semialdehyde + CO2 (R04323, EC 4.1.1.45). Catalysed by aminocarboxymuconate-semialdehyde decarboxylase: sle_17510.
- 3-Hydroxyanthranilate => Cinnavalininate. 2 3-Hydroxyanthranilate + 4 Oxygen <=> Cinnavalininate + 2 Superoxide + 2 Hydrogen peroxide + 2 H+ (R02670, EC 1.11.1.6). Catalysed by catalase: sle_25340, sle_65590, sle_14750.
- Indole-3-acetaldehyde => Indole-3-acetate. Indole-3-acetaldehyde + NAD+ + H2O <=> Indole-3-acetate + NADH + H+ (R02678, EC 1.2.1.3). Catalysed by aldehyde dehydrogenase (NAD+): sle_27650, sle_64720, sle_54100, sle_32380.
- (Indol-3-yl)acetamide => Indole-3-acetate. (Indol-3-yl)acetamide + H2O <=> Indole-3-acetate + Ammonia (R03096, EC 3.5.1.4). Catalysed by amidase: sle_08420, sle_14480.
- L-Formylkynurenine => Formylanthranilate. L-Formylkynurenine + H2O <=> Formylanthranilate + L-Alanine (R03936, EC 3.7.1.3). Catalysed by kynureninase: sle_33780.
- L-Kynurenine => Anthranilate. L-Kynurenine + H2O <=> Anthranilate + L-Alanine (R00987, EC 3.7.1.3). Catalysed by kynureninase: sle_33780.
- 3-Hydroxykynurenamine => 4,8-Dihydroxyquinoline. 3-Hydroxykynurenamine + Oxygen <=> 4,8-Dihydroxyquinoline + Ammonia + Hydrogen peroxide (R04907, EC 1.4.3.4). Catalysed by monoamine oxidase: sle_53560, sle_03730.
- 2-Oxoadipate => Glutaryl-CoA. 2-Oxoadipate + CoA + NAD+ <=> Glutaryl-CoA + CO2 + NADH + H+ (R01933, EC 1.2.1.-). Catalysed by dihydrolipoyl dehydrogenase: sle_15980, sle_49600.
- Glutaryl-CoA => Crotonoyl-CoA. Glutaryl-CoA + Electron-transferring flavoprotein <=> Crotonoyl-CoA + Reduced electron-transferring flavoprotein + CO2 (R02488, EC 1.3.8.6). Catalysed by glutaryl-CoA dehydrogenase: sle_53800.
- Crotonoyl-CoA => (S)-3-Hydroxybutanoyl-CoA. (S)-3-Hydroxybutanoyl-CoA <=> Crotonoyl-CoA + H2O (R03026, EC 4.2.1.17). Catalysed by enoyl-CoA hydratase: sle_39850, sle_61240; 3-hydroxyacyl-CoA dehydrogenase / enoyl-CoA hydratase / 3-hydroxybutyryl-CoA epimerase: sle_64300, sle_10870.
- (S)-3-Hydroxybutanoyl-CoA => Acetoacetyl-CoA. (S)-3-Hydroxybutanoyl-CoA + NAD+ <=> Acetoacetyl-CoA + NADH + H+ (R01975, EC 1.1.1.35). Catalysed by 3-hydroxyacyl-CoA dehydrogenase / enoyl-CoA hydratase / 3-hydroxybutyryl-CoA epimerase: sle_64300, sle_10870.
- Acetoacetyl-CoA => Acetyl-CoA. 2 Acetyl-CoA <=> CoA + Acetoacetyl-CoA (R00238, EC 2.3.1.9). Catalysed by acetyl-CoA C-acetyltransferase: sle_64310, sle_30990, sle_10880, sle_41950, sle_22560.
- 5-Hydroxykynurenamine => 4,6-Dihydroxyquinoline. 5-Hydroxykynurenamine + H2O + Oxygen <=> 4,6-Dihydroxyquinoline + Ammonia + Hydrogen peroxide + H2O (R04908, EC 1.4.3.4). Catalysed by monoamine oxidase: sle_53560, sle_03730.
- Serotonin => 5-Hydroxyindoleacetaldehyde. Serotonin + H2O + Oxygen <=> 5-Hydroxyindoleacetaldehyde + Ammonia + Hydrogen peroxide (R02908, EC 1.4.3.4). Catalysed by monoamine oxidase: sle_53560, sle_03730.
- 5-Hydroxyindoleacetaldehyde => 5-Hydroxyindoleacetate. 5-Hydroxyindoleacetaldehyde + NAD+ + H2O <=> 5-Hydroxyindoleacetate + H+ + NADH (R04903, EC 1.2.1.3). Catalysed by aldehyde dehydrogenase (NAD+): sle_27650, sle_64720, sle_54100, sle_32380.
- Melatonin => 6-Hydroxymelatonin. Melatonin + [Reduced NADPH---hemoprotein reductase] + Oxygen <=> 6-Hydroxymelatonin + [Oxidized NADPH---hemoprotein reductase] + H2O (R03629, EC 1.14.14.1). Catalysed by cytochrome P450 / NADPH-cytochrome P450 reductase: sle_05650.
- Tryptamine => Indole-3-acetaldehyde. Tryptamine + H2O + Oxygen <=> Indole-3-acetaldehyde + Ammonia + Hydrogen peroxide (R02173, EC 1.4.3.4). Catalysed by monoamine oxidase: sle_53560, sle_03730.

Name of this pathway: Tryptophan metabolism - Streptomyces leeuwenhoekii
KEGG pathway sle00380
Class: Metabolism > Amino acid metabolism
